Protein glycosylation in Lodderomyces orthopsilosis Co 90-125

Class: Protein modification. Proteins placed by automatic annotation (unreviewed entries).

Member: UDP-N-acetylglucosamine--dolichyl-phosphate N-acetylglucosaminephosphotransferase (EC 2.7.8.15). Genes: CORT_0B05450 (H8WZQ8)
  a di-trans,poly-cis-dolichyl phosphate + UDP-N-acetyl-alpha-D-glucosamine = an N-acetyl-alpha-D-glucosaminyl-diphospho-di-trans,poly-cis-dolichol + UMP [RHEA:13289]
Member: chitobiosyldiphosphodolichol beta-mannosyltransferase (EC 2.4.1.142). Genes: CORT_0B01640 (H8X0J4)
  an N,N'-diacetylchitobiosyl-diphospho-di-trans,poly-cis-dolichol + GDP-alpha-D-mannose = a beta-D-Man-(1->4)-beta-D-GlcNAc-(1->4)-alpha-D-GlcNAc-diphospho-di-trans,poly-cis-dolichol + GDP + H(+) [RHEA:13865]
Member: dolichyldiphosphatase (EC 3.6.1.43). Genes: CORT_0B07480 (H8X1P9)
  a di-trans,poly-cis-dolichyl diphosphate + H2O = a di-trans,poly-cis-dolichyl phosphate + phosphate + H(+) [RHEA:14385]
Member: dolichyl-phosphate-mannose--protein mannosyltransferase (EC 2.4.1.109). Genes: CORT_0B06100 (H8WZX4), CORT_0G01380 (H8XAH6)
  a di-trans,poly-cis-dolichyl beta-D-mannosyl phosphate + L-seryl-[protein] = 3-O-(alpha-D-mannosyl)-L-seryl-[protein] + a di-trans,poly-cis-dolichyl phosphate + H(+) [RHEA:17377]
  a di-trans,poly-cis-dolichyl beta-D-mannosyl phosphate + L-threonyl-[protein] = 3-O-(alpha-D-mannosyl)-L-threonyl-[protein] + a di-trans,poly-cis-dolichyl phosphate + H(+) [RHEA:53396]
Member: dolichyl-phosphate beta-D-mannosyltransferase (EC 2.4.1.83). Genes: CORT_0A04150 (H8WWH9)
  a di-trans,poly-cis-dolichyl phosphate + GDP-alpha-D-mannose = a di-trans,poly-cis-dolichyl beta-D-mannosyl phosphate + GDP [RHEA:21184]
Member: dolichyl-diphosphooligosaccharide--protein glycotransferase (EC 2.4.99.18). Genes: CORT_0A09700 (H8WX50)
  a di-trans,poly-cis-dolichyl diphosphooligosaccharide + L-asparaginyl-[protein] = N(4)-(oligosaccharide-(1->4)-N-acetyl-beta-D-glucosaminyl-(1->4)-N-acetyl-beta-D-glucosaminyl)-L-asparaginyl-[protein] + a di-trans,poly-cis-dolichyl diphosphate + H(+) [RHEA:22980]
Member: GDP-Man:Man1GlcNAc2-PP-dolichol alpha-1,3-mannosyltransferase (EC 2.4.1.132); GDP-Man:Man2GlcNAc2-PP-dolichol alpha-1,6-mannosyltransferase (EC 2.4.1.257). Genes: CORT_0F02370 (H8X8I7)
  a beta-D-Man-(1->4)-beta-D-GlcNAc-(1->4)-alpha-D-GlcNAc-diphospho-di-trans,poly-cis-dolichol + GDP-alpha-D-mannose = an alpha-D-Man-(1->3)-beta-D-Man-(1->4)-beta-D-GlcNAc-(1->4)-alpha-D-GlcNAc-diphospho-di-trans,poly-cis-dolichol + GDP + H(+) [RHEA:29515]
  an alpha-D-Man-(1->3)-beta-D-Man-(1->4)-beta-D-GlcNAc-(1->4)-alpha-D-GlcNAc-diphospho-di-trans,poly-cis-dolichol + GDP-alpha-D-mannose = an alpha-D-Man-(1->3)-[alpha-D-Man-(1->6)]-beta-D-Man-(1->4)-beta-D-GlcNAc-(1->4)-alpha-D-GlcNAc-diphospho-di-trans,poly-cis-dolichol + GDP + H(+) [RHEA:29519]
Member: GDP-Man:Man3GlcNAc2-PP-dolichol alpha-1,2-mannosyltransferase (EC 2.4.1.131). Genes: CORT_0F02300 (H8X8I0)
  an alpha-D-Man-(1->3)-[alpha-D-Man-(1->6)]-beta-D-Man-(1->4)-beta-D-GlcNAc-(1->4)-alpha-D-GlcNAc-diphospho-di-trans,poly-cis-dolichol + 2 GDP-alpha-D-mannose = an alpha-D-Man-(1->2)-alpha-D-Man-(1->2)-alpha-D-Man-(1->3)-[alpha-D-Man-(1->6)]-beta-D-Man-(1->4)-beta-D-GlcNAc-(1->4)-alpha-D-GlcNAc-diphospho-di-trans,poly-cis-dolichol + 2 GDP + 2 H(+) [RHEA:29523]
Member: dolichyl-P-Man:Man5GlcNAc2-PP-dolichol alpha-1,3-mannosyltransferase (EC 2.4.1.258). Genes: CORT_0F02090 (H8X8F9)
  an alpha-D-Man-(1->2)-alpha-D-Man-(1->2)-alpha-D-Man-(1->3)-[alpha-D-Man-(1->6)]-beta-D-Man-(1->4)-beta-D-GlcNAc-(1->4)-alpha-D-GlcNAc-diphospho-di-trans,poly-cis-dolichol + a di-trans,poly-cis-dolichyl beta-D-mannosyl phosphate = an alpha-D-Man-(1->2)-alpha-D-Man-(1->2)-alpha-D-Man-(1->3)-[alpha-D-Man-(1->3)-alpha-D-Man-(1->6)]-beta-D-Man-(1->4)-beta-D-GlcNAc-(1->4)-alpha-D-GlcNAc-diphospho-di-trans,poly-cis-dolichol + a di-trans,poly-cis-dolichyl phosphate + H(+) [RHEA:29527]
Member: dolichyl-P-Man:Man7GlcNAc2-PP-dolichol alpha-1,6-mannosyltransferase (EC 2.4.1.260). Genes: CORT_0G04380 (H8XAD8)
  an alpha-D-Man-(1->2)-alpha-D-Man-(1->2)-alpha-D-Man-(1->3)-[alpha-D-Man-(1->2)-alpha-D-Man-(1->3)-alpha-D-Man-(1->6)]-beta-D-Man-(1->4)-beta-D-GlcNAc-(1->4)-alpha-D-GlcNAc-diphospho-di-trans,poly-cis-dolichol + a di-trans,poly-cis-dolichyl beta-D-mannosyl phosphate = an alpha-D-Man-(1->2)-alpha-D-Man-(1->2)-alpha-D-Man-(1->3)-[alpha-D-Man-(1->2)-alpha-D-Man-(1->3)-[alpha-D-Man-(1->6)]-alpha-D-Man-(1->6)]-beta-D-Man-(1->4)-beta-D-GlcNAc-(1->4)-alpha-D-GlcNAc-diphospho-di-trans,poly-cis-dolichol + a di-trans,poly-cis-dolichyl phosphate + H(+) [RHEA:29535]
Member: dolichyl-P-Glc:Glc2Man9GlcNAc2-PP-dolichol alpha-1,2-glucosyltransferase (EC 2.4.1.256). Genes: CORT_0C05060 (H8X320)
  an alpha-D-Glc-(1->3)-alpha-D-Glc-(1->3)-alpha-D-Man-(1->2)-alpha-D-Man-(1->2)-alpha-D-Man-(1->3)-[alpha-D-Man-(1->2)-alpha-D-Man-(1->3)-[alpha-D-Man-(1->2)-alpha-D-Man-(1->6)]-alpha-D-Man-(1->6)]-beta-D-Man-(1->4)-beta-D-GlcNAc-(1->4)-alpha-D-GlcNAc-diphospho-di-trans,poly-cis-dolichol + a di-trans,poly-cis-dolichyl beta-D-glucosyl phosphate = a alpha-D-Glc-(1->2)-alpha-D-Glc-(1->3)-alpha-D-Glc-(1->3)-alpha-D-Man-(1->2)-alpha-D-Man-(1->2)-alpha-D-Man-(1->3)-[alpha-D-Man-(1->2)-alpha-D-Man-(1->3)-[alpha-D-Man-(1->2)-alpha-D-Man-(1->6)]-alpha-D-Man-(1->6)]-beta-D-Man-(1->4)-beta-D-GlcNAc-(1->4)-alpha-D-GlcNAc-diphospho-di-trans,poly-cis-dolichol + a di-trans,poly-cis-dolichyl phosphate + H(+) [RHEA:29543]
Member: dolichyl-P-Glc:Glc1Man9GlcNAc2-PP-dolichol alpha-1,3-glucosyltransferase (EC 2.4.1.265). Genes: CORT_0C05200 (H8X334)
  an alpha-D-Glc-(1->3)-alpha-D-Man-(1->2)-alpha-D-Man-(1->2)-alpha-D-Man-(1->3)-[alpha-D-Man-(1->2)-alpha-D-Man-(1->3)-[alpha-D-Man-(1->2)-alpha-D-Man-(1->6)]-alpha-D-Man-(1->6)]-beta-D-Man-(1->4)-beta-D-GlcNAc-(1->4)-alpha-D-GlcNAc-diphospho-di-trans,poly-cis-dolichol + a di-trans,poly-cis-dolichyl beta-D-glucosyl phosphate = an alpha-D-Glc-(1->3)-alpha-D-Glc-(1->3)-alpha-D-Man-(1->2)-alpha-D-Man-(1->2)-alpha-D-Man-(1->3)-[alpha-D-Man-(1->2)-alpha-D-Man-(1->3)-[alpha-D-Man-(1->2)-alpha-D-Man-(1->6)]-alpha-D-Man-(1->6)]-beta-D-Man-(1->4)-beta-D-GlcNAc-(1->4)-alpha-D-GlcNAc-diphospho-di-trans,poly-cis-dolichol + a di-trans,poly-cis-dolichyl phosphate + H(+) [RHEA:31307]
Member: ditrans,polycis-polyprenyl diphosphate synthase [(2E,6E)-farnesyl diphosphate specific] (EC 2.5.1.87). Genes: CORT_0C04950 (H8X309)
  n isopentenyl diphosphate + (2E,6E)-farnesyl diphosphate = a di-trans,poly-cis-polyprenyl diphosphate + n diphosphate [RHEA:53008]
Member: dolichyl-phosphate-mannose--protein mannosyltransferase (EC 2.4.1.109). Genes: CORT_0C00460 (H8X3F2), CORT_0E04070 (H8X766), CORT_0G04190 (H8XAB9)
  a di-trans,poly-cis-dolichyl beta-D-mannosyl phosphate + L-threonyl-[protein] = 3-O-(alpha-D-mannosyl)-L-threonyl-[protein] + a di-trans,poly-cis-dolichyl phosphate + H(+) [RHEA:53396]
  a di-trans,poly-cis-dolichyl beta-D-mannosyl phosphate + L-seryl-[protein] = 3-O-(alpha-D-mannosyl)-L-seryl-[protein] + a di-trans,poly-cis-dolichyl phosphate + H(+) [RHEA:17377]
Member: polyprenal reductase (EC 1.3.1.94). Genes: CORT_0C02710 (H8X2U9)
  a di-trans,poly-cis-dolichal + NADP(+) = a di-trans,poly-cis-polyprenal + NADPH + H(+) [RHEA:80727]
Other members. Genes: CORT_0A13330 (H8WXP3), CORT_0A05540 (H8WXZ4), CORT_0A06020 (H8WY42), CORT_0A08410 (H8WYB0), CORT_0B04670 (H8X1D5), CORT_0B06890 (H8X1J2), CORT_0B10080 (H8X1Z1), CORT_0C06710 (H8X491), CORT_0D02000 (H8X4V6), CORT_0D02850 (H8X537), CORT_0D06230 (H8X5K3), CORT_0D06970 (H8X5S2), CORT_0D04220 (H8X614), CORT_0E00520 (H8X6N1), CORT_0F01350 (H8X964), CORT_0F04540 (H8X9L2), CORT_0G04040 (H8XAA4)
